Gut microbiome atlas model msp_1083: Citrate cycle (TCA cycle)
Organism: unclassified Alistipes (metagenomic species pangenome msp_1083)
7 reactions.
The model file names no subsystems; reactions are grouped by the subsystem or pathway that their identifiers have in BiGG, VMH, KEGG or MetaCyc, so a group may be only a fragment of its pathway.

reaction | equation | compartment | EC | gene rule | PMID
rxn00248: (S)-malate:NAD+ oxidoreductase | NAD + L-Malate ⇌ NADH + Oxaloacetate + H+ | cytosol | 1.1.1.37 | - | -
rxn00250: Pyruvate:carbon-dioxide ligase (ADP-forming) | ATP + Pyruvate + H2CO3 ⇌ ADP + Phosphate + Oxaloacetate + H+ | cytosol | 6.4.1.1 | - | -
rxn00974: citrate hydro-lyase | Citrate ⇌ H2O + cis-Aconitate | cytosol | 4.2.1.3, 4.2.1.4 | - | -
rxn01388: isocitrate hydro-lyase | Isocitrate ⇌ H2O + cis-Aconitate | cytosol | 4.2.1.3 | - | -
rxn06109: Succinate:ubiquinone oxidoreductase | Succinate + Q ⇌ Fumarate + QH2 | cytosol | 1.3.5.1 | - | -
rxn14048: 2-oxoglutarate:ferredoxin oxidoreductase (decarboxylating) | CoA + 2-Oxoglutarate + 2 Oxidizedferredoxin → CO2 + 2 H+ + Succinyl-CoA + 2 Reducedferredoxin | cytosol | 1.2.7.3 | - | -
rxn01872: succinyl-CoA:enzyme N6-(dihydrolipoyl)lysine S-succinyltransferase | Succinyl-CoA + Dihydrolipoamide ⇌ CoA + S-Succinyldihydrolipoamide | cytosol | 2.3.1.61 | - | -